2754726.3 (emmamglass/ProbioticsAndWomensHealth): Amino sugar and nucleotide sugar metabolism
Organism: Corynebacterium haematomassiliense
11 reactions and 9 genes.
The model file names no subsystems; reactions are grouped by the subsystem or pathway that their identifiers have in BiGG, VMH, KEGG or MetaCyc, so a group may be only a fragment of its pathway.
The model names genes by KEGG entries, such as cuv:CUREI_01835. These are probably homologs, not this organism's own genes.

1. Phosphoglucosamine Mutase (rxn32450_c), EC 5.4.2.10
   D-Glucosamine phosphate <-> D-Glucosamine1-phosphate  (cytosol)
   Genes: cuv:CUREI_01835

2. Glucosamine-1-Phosphate N-Acetyltransferase (rxn30020_c), EC 2.3.1.157
   Acetyl-CoA + D-Glucosamine1-phosphate -> CoA + H+ + N-Acetyl-D-glucosamine1-phosphate  (cytosol)
   Genes: cuv:CUREI_04075

3. Udp-N-Acetylglucosamine Diphosphorylase (rxn30068_c), EC 2.7.7.23
   N-Acetyl-D-glucosamine1-phosphate + UTP <-> PPi + UDP-N-acetylglucosamine  (cytosol)
   Genes: cuv:CUREI_04075

4. Phosphoenolpyruvate:Udp-N-Acetyl-D-Glucosamine 1-Carboxyvinyl-Transferase (rxn00461_c), EC 2.5.1.7
   UDP-N-acetylglucosamine + Phosphoenolpyruvate -> UDP-N-acetylglucosamine enolpyruvate + Phosphate  (cytosol)
   Genes: cuv:CUREI_09330

5. UDP-N-acetylmuramate:NADP+ oxidoreductase (rxn02285_c), EC 1.1.1.158, 1.3.1.98
   NADP + UDP-MurNAc <-> NADPH + H+ + UDP-N-acetylglucosamine enolpyruvate  (cytosol)
   Genes: cuv:CUREI_00985

6. UDP-N-acetylmuramate:NADP+ oxidoreductase (rxn02284_c), EC 1.1.1.158, 1.3.1.98
   UDP-MurNAc + NAD <-> NADH + H+ + UDP-N-acetylglucosamine enolpyruvate  (cytosol)
   Genes: cuv:CUREI_00985

7. UDP-N-acetyl-D-glucosamine 2-epimerase (rxn00297_c), EC 5.1.3.14
   UDP-N-acetylglucosamine <-> UDP-N-acetyl-D-mannosamine  (cytosol)
   Genes: car:cauri_1789

8. UDP-N-acetyl-D-mannosamine:NAD+ 1-oxidoreductase (rxn02377_c), EC 1.1.1.-, 1.1.1.336
   H2O + 2 NAD + UDP-N-acetyl-D-mannosamine <-> UDP-N-acetyl-D-mannosaminouronate + 2 NADH + 3 H+  (cytosol)
   Genes: car:cauri_1782

9. RXN-1223 (rxn30780_c), EC 3.13.1.1
   UDP-glucose + Sulfite <-> UDP-6-sulfoquinovose + H2O  (cytosol)
   Genes: cuv:CUREI_03945

10. D-Glucosamine-6-Phosphate Aminohydrolase (Ketol Isomerizing) (rxn15061_c), EC 3.5.99.6
   H2O + D-Glucosamine phosphate <-> NH3 + 6-O-phosphonato-beta-D-fructofuranose  (cytosol)
   Genes: cgv:CGLAU_07355

11. chitobiose N-acetylglucosaminohydrolase (rxn15005_c), EC 3.2.1.52
   Chitobiose + H2O <-> 2 N-Acetyl-beta-D-glucosamine  (cytosol)
   Genes: cuv:CUREI_10310

Genes: cuv:CUREI_09330, car:cauri_1789, car:cauri_1782, cuv:CUREI_01835, cuv:CUREI_03945, cuv:CUREI_04075, cgv:CGLAU_07355, cuv:CUREI_00985, cuv:CUREI_10310